One subsystem of EMBL GEMs Fangia hongkongensis FSC776 DSM 21703, a genome-scale metabolic model of Fangia hongkongensis FSC776 DSM 21703: 19 reactions and 10 genes.
The model file names no subsystems; reactions are grouped by the subsystem or pathway that their identifiers have in BiGG, VMH, KEGG or MetaCyc, so a group may be only a fragment of its pathway.

1. Homoserine O trans acetylase, EC 2.3.1.31
   Acetyl-CoA + L-Homoserine <-> CoA + O Acetyl L homoserine  (cytosol)
   Genes: WP_018300877.1

2. O acetylhomoserine  thiol  lyase, EC 2.5.1.49
   Hydrogen sulfide + O Acetyl L homoserine -> Acetate + H+ + L-Homocysteine  (cytosol)
   Genes: WP_018299572.1 or WP_018300877.1

3. Methionine synthase, EC 2.1.1.13
   5-Methyltetrahydrofolate + L-Homocysteine -> H+ + L-Methionine + 5,6,7,8-Tetrahydrofolate  (cytosol)
   Genes: WP_026196675.1

4. Methionine adenosyltransferase, EC 2.5.1.6
   ATP + H2O + L-Methionine -> S-Adenosyl-L-methionine + Phosphate + Diphosphate  (cytosol)
   Genes: WP_018298541.1

5. Cytosine 5 methyltransferase, EC 2.1.1.37
   S-Adenosyl-L-methionine + Cytosine <-> S-Adenosyl-L-homocysteine + H+ + 5-Methylcytosine  (cytosol)

6. S-adenosylhomocysteine nucleosidase, EC 3.2.2.9
   S-Adenosyl-L-homocysteine + H2O -> Adenine + S-Ribosyl-L-homocysteine  (cytosol)
   Genes: WP_026196491.1

7. Methionine g lyase, EC 4.4.1.11
   H2O + L-Methionine -> 2-Oxobutanoate + Ammonium + Methanethiol  (cytosol)
   Genes: WP_018299572.1

8. Methionine oxidation (spontaneous)
   Hydrogen peroxide + L-Methionine -> H2O + L-Methionine Sulfoxide  (cytosol)
   Genes: none (spontaneous)

9. L-methionine-S-oxide reductase, EC 1.8.4.14
   L-Methionine Sulfoxide + Reduced thioredoxin -> H2O + L-Methionine + Oxidized thioredoxin  (cytosol)
   Genes: WP_018299410.1 or WP_018300273.1 or (WP_018299410.1 and WP_018300455.1)

10. Methionine oxidation 2 (spontaneous)
   Hydrogen peroxide + L-Methionine -> H2O + L-methionine-R-sulfoxide  (cytosol)
   Genes: none (spontaneous)

11. L-methionine-R-sulfoxide reductase, EC 1.8.4.14
   L-methionine-R-sulfoxide + Reduced thioredoxin -> H2O + L-Methionine + Oxidized thioredoxin  (cytosol)
   Genes: WP_018300273.1

12. METS, EC 2.1.1.13
   5-Methyltetrahydrofolate + L-Homocysteine -> L-Methionine + 5,6,7,8-Tetrahydrofolate  (cytosol)
   Genes: WP_026196675.1

13. Metb1, EC 2.5.1.48
   L-Cysteine + O Acetyl L homoserine -> Acetate + L-Cystathionine + H+  (cytosol)
   Genes: WP_018299572.1

14. Cystathionine g lyase, EC 4.4.1.1
   L-Cystathionine + H2O -> 2-Oxobutanoate + L-Cysteine + Ammonium  (cytosol)
   Genes: WP_018299572.1

15. O-succinylhomoserine lyase (L-cysteine), EC 2.5.1.48
   L-Cysteine + O-Succinyl-L-homoserine -> L-Cystathionine + H+ + Succinate  (cytosol)
   Genes: WP_018299572.1 or WP_018300877.1

16. Cystathionine b-lyase, EC 4.4.1.8
   L-Cystathionine + H2O -> L-Homocysteine + Ammonium + Pyruvate  (cytosol)
   Genes: WP_018299574.1 or WP_018300781.1

17. Homoserine O-succinyltransferase, EC 2.3.1.46
   L-Homoserine + Succinyl-CoA -> CoA + O-Succinyl-L-homoserine  (cytosol)

18. O-succinylhomoserine lyase (H2S), EC 2.5.1.48
   Hydrogen sulfide + O-Succinyl-L-homoserine -> H+ + L-Homocysteine + Succinate  (cytosol)
   Genes: WP_018299572.1 or WP_018300877.1

19. O succinylhomoserine lyase  elimination   reversible, EC 4.2.99.9
   H2O + O-Succinyl-L-homoserine -> 2-Oxobutanoate + H+ + Ammonium + Succinate  (cytosol)
   Genes: WP_018299572.1 or WP_018299574.1

Genes: WP_026196491.1, WP_018299572.1, WP_018300877.1, WP_018299574.1, WP_018300781.1, WP_018298541.1, WP_026196675.1, WP_018299410.1, WP_018300273.1, WP_018300455.1

Subsystem: Methionine Metabolism